AGORA2 Meiothermus silvanus DSM 9946: Vitamin B6 metabolism
Organism: Meiothermus silvanus DSM 9946
6 reactions and 5 genes.
Reactions are grouped by the subsystem they have in other AGORA2 strains.

reaction | equation | compartment | EC | gene rule | PMID
4-Hydroxy-L-threonine synthase | Water + O-Phospho-4-hydroxy-L-threonine -> 4-Hydroxy-L-threonine + hydrogenphosphate | cytoplasm | 4.2.3.1 | MESIL_RS06845 | -
Erythrose 4-phosphate dehydrogenase | D-Erythrose 4-phosphate + Water + Nicotinamide adenine dinucleotide <-> 4-Phospho-D-erythronate + 2 proton + Nicotinamide adenine dinucleotide - reduced | cytoplasm | 1.2.1.72 | MESIL_RS10355 | -
Pyridoxine 5-Phosphate Oxidase | O2 + Pyridoxine 5-phosphate -> Hydrogen peroxide + Pyridoxal 5-phosphate | cytoplasm | 1.4.3.5 | MESIL_RS14170 | -
pyridoxine 5-phosphate oxidase (anaerboic | Nicotinamide adenine dinucleotide + Pyridoxine 5-phosphate -> proton + Nicotinamide adenine dinucleotide - reduced + Pyridoxal 5-phosphate | cytoplasm | 1.4.3.5 | - | -
Pyridoxine biosynthesis glutamine amidotransferase | Glyceraldehyde 3-phosphate + L-glutamine + D-ribulose 5-phosphate(2-) -> L-glutamate + 3 Water + proton + hydrogenphosphate + Pyridoxal 5-phosphate | cytoplasm | 2.4.2.- | MESIL_RS10270 or MESIL_RS10265 | -
Pyridoxamine 5-Phosphate Oxidase | Water + O2 + Pyridoxamine 5-phosphate -> Hydrogen peroxide + Ammonium + Pyridoxal 5-phosphate | cytoplasm | 1.4.3.5 | MESIL_RS14170 | -

Genes: MESIL_RS06845, MESIL_RS10355, MESIL_RS14170, MESIL_RS10270, MESIL_RS10265